Tricarboxylic acid cycle in Micromonospora chaiyaphumensis

Class: Carbohydrate metabolism. Proteins placed by automatic annotation (unreviewed entries).

Sub-pathway: (S)-malate from fumarate
Step 1 of 1: fumarate hydratase (EC 4.2.1.2). Genes: fumC (GA0070214_108188, A0A1C4YGH3)
  (S)-malate = fumarate + H2O [RHEA:12460]

Sub-pathway: isocitrate from oxaloacetate
Step 1 of 2: citrate synthase (unknown stereospecificity) (EC 2.3.3.16); citrate (Si)-synthase (EC 2.3.3.1). Genes: GA0070214_107193 (A0A1C4Y5R4)
  oxaloacetate + acetyl-CoA + H2O = citrate + CoA + H(+) [RHEA:16845]
Step 2 of 2: aconitate hydratase (EC 4.2.1.3). Genes: GA0070214_1183 (A0A1C4ZMX1)
  citrate = D-threo-isocitrate [RHEA:10336]

Sub-pathway: succinyl-CoA from 2-oxoglutarate (dehydrogenase route)
Step 1 of 1: dihydrolipoyllysine-residue succinyltransferase (EC 2.3.1.61); oxoglutarate dehydrogenase (succinyl-transferring) (EC 1.2.4.2). Genes: GA0070214_10492 (A0A1C4WKW7)
  N(6)-[(R)-dihydrolipoyl]-L-lysyl-[protein] + succinyl-CoA = N(6)-[(R)-S(8)-succinyldihydrolipoyl]-L-lysyl-[protein] + CoA [RHEA:15213]
  N(6)-[(R)-lipoyl]-L-lysyl-[protein] + 2-oxoglutarate + H(+) = N(6)-[(R)-S(8)-succinyldihydrolipoyl]-L-lysyl-[protein] + CO2 [RHEA:12188]

Sub-pathway: succinate from succinyl-CoA (ligase route)
Step 1 of 1: succinate--CoA ligase (ADP-forming) (EC 6.2.1.5); succinate--CoA ligase (GDP-forming) (EC 6.2.1.4). Genes: sucC (GA0070214_104257, A0A1C4WR40), sucD (GA0070214_104256, A0A1C4WR65)
  succinate + ATP + CoA = succinyl-CoA + ADP + phosphate [RHEA:17661]
  GTP + succinate + CoA = succinyl-CoA + GDP + phosphate [RHEA:22120]

Not placed at a step:
Other members. Genes: GA0070214_102532 (A0A1C4VMB6)
